Organism: Actinidia chinensis
Source: MapMan bin assignment (PLAZA 5.0)

Genes assigned to this bin (1):
- Actinidia08012

MapMan bin: Protein modification > methylation > glutamate O-carboxy-methyltransferase
Identifier: 18.10.1
Parent bin: Protein modification > methylation
